Organism: Brevundimonas mediterranea. Proteins placed by automatic annotation (unreviewed entries).

Other members. Genes: lspA_2 (BREV_BREV_02489, A0A7W6F0E0), lspA_1 (BREV_BREV_00668, A0A7Z8Y6I3)

Pathway: lipoprotein biosynthesis (signal peptide cleavage) (protein modification) in Brevundimonas mediterranea.
